# External stimuli response > light > red/far red light > phytochrome-mediated agravitropism

Organism: Lactuca sativa
Source: MapMan bin assignment (PLAZA 5.0)

External stimuli response > light > red/far red light > phytochrome-mediated agravitropism > regulator (GIL1) (2):
- Lsat_1_v5_gn_5_171020
- Lsat_1_v5_gn_8_72140

Identifier: 26.1.1.8
Parent bin: External stimuli response > light > red/far red light
Child terms with annotated genes: External stimuli response > light > red/far red light > phytochrome-mediated agravitropism > regulator (GIL1) (2)
